L-proline biosynthesis in Malaciobacter pacificus

Class: Amino-acid biosynthesis. Proteins placed by automatic annotation (unreviewed entries).

Sub-pathway: L-glutamate 5-semialdehyde from L-glutamate
Step 1 of 2: glutamate 5-kinase (EC 2.7.2.11). Genes: proB (APAC_1893, A0A5C2H9F0)
  L-glutamate + ATP = L-glutamyl 5-phosphate + ADP [RHEA:14877]
Step 2 of 2: glutamate-5-semialdehyde dehydrogenase (EC 1.2.1.41). Genes: proA (APAC_1992, A0A5C2HE50)
  L-glutamate 5-semialdehyde + phosphate + NADP(+) = L-glutamyl 5-phosphate + NADPH + H(+) [RHEA:19541]

Sub-pathway: L-proline from L-glutamate 5-semialdehyde
Step 1 of 1: pyrroline-5-carboxylate reductase (EC 1.5.1.2). Genes: proC (APAC_0613, A0A5C2HBW9)
  L-proline + NADP(+) = (S)-1-pyrroline-5-carboxylate + NADPH + 2 H(+) [RHEA:14109]
  L-proline + NAD(+) = (S)-1-pyrroline-5-carboxylate + NADH + 2 H(+) [RHEA:14105]
